A KEGG organism pathway
Organism: Streptococcus sobrinus (Prokaryotes > Bacteria > Bacilli > Streptococcus)
The steps and any description are KEGG's general ones. This genome's genes are matched to them by orthology.

## Reaction sequence 1 (genes listed for only part of it)
Step 1: beta-D-Glucose 6-phosphate => D-Glucono-1,5-lactone 6-phosphate. Reaction R02736 or R10907. No gene is listed for this step.
Step 2: D-Glucono-1,5-lactone 6-phosphate => 6-Phospho-D-gluconate. D-Glucono-1,5-lactone 6-phosphate + H2O <=> 6-Phospho-D-gluconate (R02035, EC 3.1.1.31). Catalysed by 6-phosphogluconolactonase: DK181_04270.
Step 3: 6-Phospho-D-gluconate => D-Ribulose 5-phosphate. Reaction R01528 or R10221. No gene is listed for this step.
Step 4: D-Ribulose 5-phosphate <=> D-Xylulose 5-phosphate (R01529, EC 5.1.3.1). Catalysed by ribulose-phosphate 3-epimerase: DK181_01495.
Step 5: From the product of step 3: D-Ribulose 5-phosphate <=> D-Ribose 5-phosphate. D-Ribose 5-phosphate <=> D-Ribulose 5-phosphate (R01056, EC 5.3.1.6). Catalysed by ribose 5-phosphate isomerase A: DK181_03830.
Step 6: D-Ribose 5-phosphate + D-Xylulose 5-phosphate <=> Sedoheptulose 7-phosphate + D-Glyceraldehyde 3-phosphate. Sedoheptulose 7-phosphate + D-Glyceraldehyde 3-phosphate <=> D-Ribose 5-phosphate + D-Xylulose 5-phosphate (R01641, EC 2.2.1.1). Catalysed by transketolase: tkt (DK181_01750).
Step 7: Sedoheptulose 7-phosphate + D-Glyceraldehyde 3-phosphate <=> D-Erythrose 4-phosphate + D-Fructose 6-phosphate. Reaction R08575. No gene is listed for this step.
Step 8: D-Erythrose 4-phosphate + D-Xylulose 5-phosphate <=> D-Fructose 6-phosphate + D-Glyceraldehyde 3-phosphate. D-Fructose 6-phosphate + D-Glyceraldehyde 3-phosphate <=> D-Erythrose 4-phosphate + D-Xylulose 5-phosphate (R01067, EC 2.2.1.1). Catalysed by transketolase: tkt.
Step 9: D-Fructose 6-phosphate <=> alpha-D-Glucose 6-phosphate. alpha-D-Glucose 6-phosphate <=> D-Fructose 6-phosphate (R13199, EC 5.3.1.9). Catalysed by glucose-6-phosphate isomerase: DK181_09755.
Step 10: alpha-D-Glucose 6-phosphate <=> beta-D-Glucose 6-phosphate (R02739, EC 5.3.1.9). Catalysed by glucose-6-phosphate isomerase: DK181_09755.

## Reaction sequence 2 (genes listed for only part of it)
Step 1: D-Ribulose 5-phosphate + Formaldehyde <=> D-arabino-Hex-3-ulose 6-phosphate. Reaction R05338. No gene is listed for this step.
Step 2: D-arabino-Hex-3-ulose 6-phosphate <=> D-Fructose 6-phosphate. Reaction R05339. No gene is listed for this step.
Step 3: D-Fructose 6-phosphate => D-Fructose 1,6-bisphosphate. ATP + D-Fructose 6-phosphate <=> ADP + D-Fructose 1,6-bisphosphate (R00756, EC 2.7.1.11). Catalysed by 6-phosphofructokinase 1: pfkA (DK181_04075).
Step 4: D-Fructose 1,6-bisphosphate <=> D-Glyceraldehyde 3-phosphate. D-Fructose 1,6-bisphosphate <=> Glycerone phosphate + D-Glyceraldehyde 3-phosphate (R01068, EC 4.1.2.13). Catalysed by fructose-bisphosphate aldolase, class II: fba (DK181_01055), DK181_09700.

## Further reactions
  D-Ribose 5-phosphate <=> 5-Phospho-alpha-D-ribose 1-diphosphate. ATP + D-Ribose 5-phosphate <=> AMP + 5-Phospho-alpha-D-ribose 1-diphosphate (R01049, EC 2.7.6.1). Catalysed by ribose-phosphate pyrophosphokinase: DK181_00210, DK181_05810.
  D-Glyceraldehyde 3-phosphate => 3-Phospho-D-glycerate. D-Glyceraldehyde 3-phosphate + NADP+ + H2O <=> 3-Phospho-D-glycerate + NADPH + H+ (R01058, EC 1.2.1.9). Catalysed by glyceraldehyde-3-phosphate dehydrogenase (NADP+): DK181_03395.
  alpha-D-Glucose 6-phosphate <=> beta-D-Fructose 6-phosphate (R02740, EC 5.3.1.9). Catalysed by glucose-6-phosphate isomerase: DK181_09755.
  alpha-D-Ribose 1-phosphate <=> D-Ribose 5-phosphate (R01057, EC 5.4.2.2, 5.4.2.7). Catalysed by phosphoglucomutase: DK181_06210; phosphopentomutase: DK181_03835.
  2-Deoxy-D-ribose 1-phosphate <=> 2-Deoxy-D-ribose 5-phosphate (R02749, EC 5.4.2.7). Catalysed by phosphopentomutase: DK181_03835.
  2-Deoxy-D-ribose 5-phosphate <=> D-Glyceraldehyde 3-phosphate. 2-Deoxy-D-ribose 5-phosphate <=> D-Glyceraldehyde 3-phosphate + Acetaldehyde (R01066, EC 4.1.2.4). Catalysed by deoxyribose-phosphate aldolase: deoC (DK181_06320).

This pathway is Pentose phosphate pathway - Streptococcus sobrinus.
KEGG pathway ssob00030
Class: Metabolism > Carbohydrate metabolism

## Modules complete in this genome
  PRPP biosynthesis, ribose-5P => PRPP (M00005)
